A KEGG organism pathway
Organism: Cereibacter azotoformans (Prokaryotes > Bacteria > Alphaproteobacteria > Cereibacter)
Projected from a reference pathway through KEGG orthologs, so not all of it need apply to this organism.

[Reactions]
Adipyl-CoA => 5-Carboxy-2-pentenoyl-CoA. Adipyl-CoA + FAD <=> 5-Carboxy-2-pentenoyl-CoA + FADH2 (R06943, EC 1.3.99.-). Catalysed by acyl-CoA dehydrogenase: LV780_06995.
5-Carboxy-2-pentenoyl-CoA => (3S)-3-Hydroxyadipyl-CoA. 5-Carboxy-2-pentenoyl-CoA + H2O <=> (3S)-3-Hydroxyadipyl-CoA (R06942, EC 4.2.1.17). Catalysed by 3-hydroxyacyl-CoA dehydrogenase / enoyl-CoA hydratase / 3-hydroxybutyryl-CoA epimerase: LV780_10400.
(3S)-3-Hydroxyadipyl-CoA => 3-Oxoadipyl-CoA. (3S)-3-Hydroxyadipyl-CoA + NAD+ <=> 3-Oxoadipyl-CoA + NADH + H+ (R06941, EC 1.1.1.35). Catalysed by 3-hydroxyacyl-CoA dehydrogenase / enoyl-CoA hydratase / 3-hydroxybutyryl-CoA epimerase: LV780_10400.
Cyclohexane => Cyclohexanol. Cyclohexane + Oxygen + NADH + H+ <=> Cyclohexanol + NAD+ + H2O (R06945, EC 1.14.15.3). Catalysed by alkane 1-monooxygenase: LV780_00325.

The pathway described above: Caprolactam degradation - Cereibacter azotoformans
KEGG pathway cazt00930
Class: Metabolism > Xenobiotics biodegradation and metabolism
